A KEGG organism pathway
Organism: Flavobacterium fluviale (Prokaryotes > Bacteria > Bacteroidota > Flavobacterium)
The steps and any description are KEGG's general ones. This genome's genes are matched to them by orthology.

Reactions:
1-Acyl-sn-glycerol 3-phosphate => Phosphatidate. Phosphatidate + CoA <=> 1-Acyl-sn-glycerol 3-phosphate + Acyl-CoA (R02241, EC 2.3.1.51). Catalysed by 1-acyl-sn-glycerol-3-phosphate acyltransferase: HYN86_04345, HYN86_04450.
1,2-Diacyl-sn-glycerol => Phosphatidate. ATP + 1,2-Diacyl-sn-glycerol <=> ADP + Phosphatidate (R02240, EC 2.7.1.107). Catalysed by diacylglycerol kinase (ATP): HYN86_09855.
Digalactosyl-diacylglycerol => 1,2-Diacyl-3-beta-D-galactosyl-sn-glycerol. Digalactosyl-diacylglycerol + H2O <=> 1,2-Diacyl-3-beta-D-galactosyl-sn-glycerol + D-Galactose (R04470, EC 3.2.1.22). Catalysed by alpha-galactosidase: HYN86_20400.
D-Glyceraldehyde <=> D-Glycerate. D-Glyceraldehyde + NAD+ + H2O <=> D-Glycerate + NADH + H+ (R01752, EC 1.2.1.3). Catalysed by aldehyde dehydrogenase (NAD+): HYN86_19400.
Glycerol <=> D-Glyceraldehyde. Glycerol + NADP+ <=> D-Glyceraldehyde + NADPH + H+ (R01041, EC 1.1.1.2). Catalysed by alcohol dehydrogenase (NADP+): HYN86_13095.

This pathway is Glycerolipid metabolism - Flavobacterium fluviale.
KEGG pathway ffl00561
Class: Metabolism > Lipid metabolism
